L-lysine degradation via saccharopine pathway in Rhizobium giardinii

Class: Amino-acid degradation. Proteins placed by automatic annotation (unreviewed entries).

Sub-pathway: glutaryl-CoA from L-lysine
Step 6 of 6: dihydrolipoyllysine-residue succinyltransferase (EC 2.3.1.61). Genes: GGD55_003297 (A0A7W8X9E4)
  N(6)-[(R)-dihydrolipoyl]-L-lysyl-[protein] + succinyl-CoA = N(6)-[(R)-S(8)-succinyldihydrolipoyl]-L-lysyl-[protein] + CoA [RHEA:15213]
